A KEGG organism pathway
Organism: Amycolatopsis sp. YIM 10 (Prokaryotes > Bacteria > Actinomycetota > Amycolatopsis)
The steps and any description are KEGG's general ones. This genome's genes are matched to them by orthology.

Genes:
  rng (YIM_38605): Ribonuclease G [K08300; EC 3.1.26.12]
  eno1 (YIM_04820): Enolase [K01689; EC 4.2.1.11]
  eno2 (YIM_33545): Enolase [K01689; EC 4.2.1.11]
  pnp (YIM_35910): Polyribonucleotide nucleotidyltransferase [K00962; EC 2.7.7.8]
  recQ2 (YIM_38540): ATP-dependent DNA helicase RecQ [K03654; EC 5.6.2.4]
  recQ1 (YIM_35330): ATP-dependent DNA helicase RecQ [K03654; EC 5.6.2.4]
  YIM_43225: hypothetical protein [K03628]
  YIM_06295: hypothetical protein [K03628]
  YIM_35820: Putative ribonuclease J [K12574; EC 3.1.-.-]
  dnaK5 (YIM_46980): Chaperone protein DnaK [K04043]
  groEL2 (YIM_37270): 60 kDa chaperonin 2 [K04077; EC 5.6.1.7]
  groL2 (YIM_43805): 60 kDa chaperonin 1 [K04077; EC 5.6.1.7]
  groL1 (YIM_03405): 60 kDa chaperonin 1 [K04077; EC 5.6.1.7]
  ppk (YIM_10175): Polyphosphate kinase [K00937; EC 2.7.4.1]
  cca (YIM_48175): CCA-adding enzyme [K00970; EC 2.7.7.19]

This pathway is RNA degradation - Amycolatopsis sp. YIM 10.
KEGG pathway amyy03018
Class: Genetic Information Processing > Folding, sorting and degradation
